# Protein translocation > peroxisome > importomer translocation system > receptor monoubiquitination system > membrane anchor component Pex22

Organism: Oryza sativa Japonica Group
Source: MapMan bin assignment (MapMan store resource 541)

Genes assigned to this bin (2):
- LOC4337087 (peroxisome biogenesis protein 22)
- LOC4337369 (peroxisome biogenesis protein 22)

Identifier: 23.4.1.3.3
Parent bin: Protein translocation > peroxisome > importomer translocation system > receptor monoubiquitination system
